L-methionine biosynthesis via de novo pathway in Bombycilla garrulus

Class: Amino-acid biosynthesis. Proteins placed by automatic annotation (unreviewed entries).

Sub-pathway: L-methionine from L-homocysteine (MetH route)
Step 1 of 1: methionine synthase (EC 2.1.1.13). Genes: Mtr_1 (BOMGAR_R12359, A0A7L1MLG9)
  (6S)-5-methyl-5,6,7,8-tetrahydrofolate + L-homocysteine = (6S)-5,6,7,8-tetrahydrofolate + L-methionine [RHEA:11172]

Not placed at a step:
Other members. Genes: Bhmt (BOMGAR_R11707, A0A7L1M808)
